Peptidyl-diphthamide biosynthesis in Corchorus capsularis

Class: Protein modification. Proteins placed by automatic annotation (unreviewed entries).

Member: 2-(3-amino-3-carboxypropyl)histidine synthase (EC 2.5.1.108). Genes: CCACVL1_13269 (A0A1R3IBI1)
  L-histidyl-[translation elongation factor 2] + S-adenosyl-L-methionine = 2-[(3S)-amino-3-carboxypropyl]-L-histidyl-[translation elongation factor 2] + S-methyl-5'-thioadenosine + H(+) [RHEA:36783]
Member: diphthine methyl ester synthase (EC 2.1.1.314). Genes: CCACVL1_29635 (A0A1R3G0U7)
  2-[(3S)-amino-3-carboxypropyl]-L-histidyl-[translation elongation factor 2] + 4 S-adenosyl-L-methionine = diphthine methyl ester-[translation elongation factor 2] + 4 S-adenosyl-L-homocysteine + 3 H(+) [RHEA:42652]
Other members. Genes: CCACVL1_25781 (A0A1R3GH69)
